One subsystem of KBase model GCF_001705175.1, a genome-scale metabolic model of Flavobacterium anhuiense: 6 reactions and 5 genes.
The model file names no subsystems; reactions are grouped by the subsystem or pathway that their identifiers have in BiGG, VMH, KEGG or MetaCyc, so a group may be only a fragment of its pathway.

reaction | equation | compartment | EC | gene rule | PMID
ATP:4-amino-5-hydroxymethyl-2-methylpyrimidine 5-phosphotransferase | ATP + Toxopyrimidine <=> ADP + H+ + 4-Amino-5-phosphomethyl-2-methylpyrimidine | cytosol | 2.7.1.49 | BB050_RS04965 | -
ATP:4-amino-2-methyl-5-phosphomethylpyrimidine phosphotransferase | ATP + H+ + 4-Amino-5-phosphomethyl-2-methylpyrimidine <=> ADP + 4-Amino-2-methyl-5-diphosphomethylpyrimidine | cytosol | 2.7.4.7 | BB050_RS04965 | -
2-methyl-4-amino-5-hydroxymethylpyrimidine-diphosphate:4-methyl-5-(2-phosphoethyl)-thiazole 2-methyl-4-aminopyridine-5-methenyltransferase | 4-Methyl-5--2-phosphoethyl-thiazole + 4-Amino-2-methyl-5-diphosphomethylpyrimidine <=> PPi + Thiamine phosphate | cytosol | 2.5.1.3 | BB050_RS04970 | -
ATP:thiamin-phosphate phosphotransferase | ATP + H+ + Thiamine phosphate <=> ADP + TPP | cytosol | 2.7.4.16 | thiL [BB050_RS08755] | -
ATP:thiamine diphosphotransferase | ATP + Thiamin <=> AMP + TPP + H+ | cytosol | 2.7.6.2 | BB050_RS02275 | -
1-Deoxy-D-xylulose-5-phosphate pyruvate-lyase (carboxylating) | Pyruvate + H+ + Glyceraldehyde3-phosphate => CO2 + 1-deoxy-D-xylulose5-phosphate | cytosol | 2.2.1.7 | BB050_RS05380 | -

Genes: BB050_RS04970, BB050_RS04965, BB050_RS02275, BB050_RS05380, thiL

Subsystem: Thiamine metabolism